Isopentenyl diphosphate biosynthesis via mevalonate pathway in Pneumocystis jirovecii RU7

Class: Isoprenoid biosynthesis. Proteins placed by automatic annotation (unreviewed entries).

Sub-pathway: isopentenyl diphosphate from (R)-mevalonate
Step 1 of 3: mevalonate kinase (EC 2.7.1.36). Genes: T551_01862 (A0A0W4ZNG1)
  (R)-mevalonate + ATP = (R)-5-phosphomevalonate + ADP + H(+) [RHEA:17065]
Step 2 of 3: phosphomevalonate kinase (EC 2.7.4.2). Genes: T551_02171 (A0A0W4ZMI0)
  (R)-5-phosphomevalonate + ATP = (R)-5-diphosphomevalonate + ADP [RHEA:16341]
Step 3 of 3: diphosphomevalonate decarboxylase (EC 4.1.1.33). Genes: T551_00096 (A0A0W4ZW67)
  (R)-5-diphosphomevalonate + ATP = isopentenyl diphosphate + ADP + CO2 + phosphate [RHEA:23732]
